Pathway: Glycerolipid metabolism - Staphylococcus lloydii
KEGG pathway sllo00561
Organism: Staphylococcus lloydii (Prokaryotes > Bacteria > Bacilli > Staphylococcus)
The steps and any description are KEGG's general ones. This genome's genes are matched to them by orthology.
Class: Metabolism > Lipid metabolism

Acylglycerol degradation (module M00098, partly present)
(1) Triacylglycerol => 1,2-Diacyl-sn-glycerol. Triacylglycerol + H2O <=> 1,2-Diacyl-sn-glycerol + Fatty acid (R02250, EC 3.1.1.3). Catalysed by triacylglycerol lipase: ISP08_11665.
(2) 1,2-Diacyl-sn-glycerol => 1-Acylglycerol. 1,2-Diacyl-sn-glycerol + H2O <=> 1-Acylglycerol + Fatty acid (R02687, EC 3.1.1.3). Catalysed by triacylglycerol lipase: ISP08_11665.
(3) 1-Acylglycerol => Glycerol. Reaction R01351. No gene is listed for this step.

Further reactions
- 1-Acyl-sn-glycerol 3-phosphate => Phosphatidate. Phosphatidate + CoA <=> 1-Acyl-sn-glycerol 3-phosphate + Acyl-CoA (R02241, EC 2.3.1.51). Catalysed by 1-acyl-sn-glycerol-3-phosphate acyltransferase: ISP08_05635.
- Glycerol => sn-Glycerol 3-phosphate. ATP + Glycerol <=> ADP + sn-Glycerol 3-phosphate (R00847, EC 2.7.1.30). Catalysed by glycerol kinase: glpK (ISP08_07605).
- Acyl phosphate + sn-Glycerol 3-phosphate => 1-Acyl-sn-glycerol 3-phosphate. Acyl phosphate + sn-Glycerol 3-phosphate <=> 1-Acyl-sn-glycerol 3-phosphate + Orthophosphate (R12241, EC 2.3.1.275). Catalysed by acyl phosphate:glycerol-3-phosphate acyltransferase: plsY (ISP08_07365).
- 1,2-Diacyl-sn-glycerol => Phosphatidate. ATP + 1,2-Diacyl-sn-glycerol <=> ADP + Phosphatidate (R02240, EC 2.7.1.107). Catalysed by diacylglycerol kinase (ATP): ISP08_04660.
- 1,2-Diacyl-sn-glycerol => 3-D-Glucosyl-1,2-diacylglycerol. UDP-glucose + 1,2-Diacyl-sn-glycerol <=> UDP + 3-D-Glucosyl-1,2-diacylglycerol (R02689, EC 2.4.1.315). Catalysed by processive 1,2-diacylglycerol beta-glucosyltransferase: ISP08_08890.
- 3-D-Glucosyl-1,2-diacylglycerol => Diglucosyldiacylglycerol. 3-D-Glucosyl-1,2-diacylglycerol + UDP-glucose <=> Diglucosyldiacylglycerol + UDP (R04377, EC 2.4.1.315). Catalysed by processive 1,2-diacylglycerol beta-glucosyltransferase: ISP08_08890.
- Diglucosyldiacylglycerol => Glycerophosphoglycoglycerolipid. Phosphatidylglycerol + Diglucosyldiacylglycerol <=> 1,2-Diacyl-sn-glycerol + Glycerophosphoglycoglycerolipid (R05081, EC 2.7.8.20). Catalysed by lipoteichoic acid synthase: ltaS (ISP08_10165).
- alpha-Kojibiosyldiacylglycerol => Glycerophosphoglycoglycerolipid. Phosphatidylglycerol + alpha-Kojibiosyldiacylglycerol <=> 1,2-Diacyl-sn-glycerol + Glycerophosphoglycoglycerolipid (R10849, EC 2.7.8.20). Catalysed by lipoteichoic acid synthase: ltaS.
- Glycerone => Glycerone phosphate. Phosphoenolpyruvate + Glycerone <=> Pyruvate + Glycerone phosphate (R01012, EC 2.7.1.121). Catalysed by phosphoenolpyruvate---glycerone phosphotransferase subunit DhaK: ISP08_02880, dhaK (ISP08_10465); phosphoenolpyruvate---glycerone phosphotransferase subunit DhaL: dhaL (ISP08_02885), dhaL (ISP08_10460); phosphoenolpyruvate---glycerone phosphotransferase subunit DhaM: ISP08_10455.
- D-Glyceraldehyde <=> D-Glycerate. D-Glyceraldehyde + NAD+ + H2O <=> D-Glycerate + NADH + H+ (R01752, EC 1.2.1.3). Catalysed by aldehyde dehydrogenase (NAD+): ISP08_01040, ISP08_04025.
- D-Glycerate => 2-Phospho-D-glycerate. D-Glycerate + ATP <=> 2-Phospho-D-glycerate + ADP (R08572, EC 2.7.1.165). Catalysed by glycerate 2-kinase: ISP08_02725, ISP08_10065.
- Glycerol <=> D-Glyceraldehyde. Glycerol + NADP+ <=> D-Glyceraldehyde + NADPH + H+ (R01041, EC 1.1.1.2). Catalysed by alcohol dehydrogenase (NADP+): ISP08_00770.
- Acyl-[acyl-carrier protein] => Acyl phosphate. Acyl-[acyl-carrier protein] + Orthophosphate <=> Acyl phosphate + Acyl-carrier protein (R12240, EC 2.3.1.274). Catalysed by phosphate acyltransferase: plsX (ISP08_07965).
